Pathway: Sulfur relay system - Treponema sp. OMZ 838
KEGG pathway trm04122
Organism: Treponema sp. OMZ 838 (Prokaryotes > Bacteria > Spirochaetota > Treponema)
Projected from a reference pathway through KEGG orthologs, so not all of it need apply to this organism.
Class: Genetic Information Processing > Folding, sorting and degradation

Interactions and regulation (reference wiring, genes placed by orthology):
  Key: -> activation, -| inhibition, => induced expression, =| repressed expression, --- binding, -+- dissociation, ..> indirect effect, -/- lost interaction, ... state change.
  JO41_11820 [iscS] -> JO41_01700 [thiI]

Genes:
  JO41_11820: cysteine desulfurase [K04487; EC 2.8.1.7]
  JO41_11030: thiouridylase [K00566; EC 2.8.1.13]
  JO41_01700: thiamine biosynthesis protein ThiI [K03151; EC 2.8.1.4]
